One subsystem of AGORA2 Streptococcus dysgalactiae subsp equisimilis SK1250, a genome-scale metabolic model of Streptococcus dysgalactiae subsp equisimilis SK1250, version 2.01: 21 reactions and 23 genes.

1. D-Arabinonate hydro-lyase
   D-Arabinonate <=> 2-Dehydro-3-deoxy-D-xylonate + H2O  (cytosol)
   Genes: WP_003062213.1

2. L-arabinitol:NADP oxidoreductase, EC 1.1.1.21
   L-arabinitol + NADP+ <=> L-arabinose + H+ + NADPH  (cytosol)
   Genes: HMPREF9963_RS09585

3. L-arabinose isomerase, EC 5.3.1.4
   L-arabinose <=> L-Ribulose  (cytosol)
   Genes: HMPREF9963_RS06230 or HMPREF9963_RS10130

4. beta-D-Glucuronoside glucuronosohydrolase
   beta-D-Glucuronide + H2O <=> D-glucuronate + alcohol  (cytosol)
   Genes: HMPREF9963_RS09140

5. beta-D-glucuronoside glucuronosohydrolase
   Luteolin 7-O-[beta-D-glucuronosyl-(1->2)-beta-D-glucuronide]-4-O-beta-D- glucuronide + H2O <=> D-glucuronate + Luteolin 7-O-beta-D-diglucuronide  (cytosol)
   Genes: HMPREF9963_RS09140

6. glucuronate isomerase (D-glucuronate), EC 5.3.1.12
   D-glucuronate <=> D-Fructuronate  (cytosol)
   Genes: HMPREF9963_RS08175 or WP_003062311.1

7. Mannonate oxidoreductase, EC 1.1.1.57
   D-Mannonate + NAD+ <=> D-Fructuronate + H+ + NADH  (cytosol)
   Genes: HMPREF9963_RS08165

8. 2-deoxy-D-gluconate 3-dehydrogenase
   2-Deoxy-D-gluconate + NAD+ <=> 3-Dehydro-2-deoxy-D-gluconate + H+ + NADH  (cytosol)
   Genes: HMPREF9963_RS04575

9. GDP-L-galactose phosphorylase
   phosphate + GDP-L-galactose <=> D-galactopyranose 1-phosphate + GDP + H+  (cytosol)
   Genes: I6H74_RS05725 [WP_012766833.1]

10. D-Gluconate:NAD+ 5-oxidoreductase
   D-gluconate + NAD+ <=> 5-Dehydro-D-gluconate + H+ + NADH  (cytosol)
   Genes: WP_003061113.1

11. D-Galactono-1,4-lactone hydroxyacylhydrolase
   gamma-D-Galactonolactone + H2O <=> D-Galactonate + H+  (cytosol)
   Genes: WP_003060650.1

12. ATP:D-galacturonate 1-phosphotransferase
   ATP + D-Galacturonate <=> ADP + D-Galacturonate 1-phosphate  (cytosol)
   Genes: WP_003062605.1

13. glucuronate isomerase (D-galacturonate), EC 5.3.1.12
   D-Galacturonate <=> D-Tagaturonate  (cytosol)
   Genes: WP_003062311.1 or HMPREF9963_RS08175

14. D-mannonate hydrolyase, EC 4.2.1.8
   D-Mannonate => 2-Dehydro-3-deoxy-D-gluconate + H2O  (cytosol)
   Genes: HMPREF9963_RS08170 or WP_003061590.1

15. 2-dehydro-3-deoxygluconokinase, EC 2.7.1.178, 2.7.1.45
   2-Dehydro-3-deoxy-D-gluconate + ATP => 2-Dehydro-3-deoxy-D-gluconate 6-phosphate + ADP + H+  (cytosol)
   Genes: HMPREF9963_RS08195 or HMPREF9963_RS04585

16. 2-deoxy-D-gluconate 3-dehydrogenase
   2-Dehydro-3-deoxy-D-gluconate + NAD+ <=> 2,5-Diketo-3-deoxy-D-gluconate + H+ + NADH  (cytosol)
   Genes: HMPREF9963_RS04575

17. ATP:D-ribulose-5-phosphate 1-phosphotransferase, EC 2.7.1.19
   ATP + D-ribulose 5-phosphate(2-) <=> ADP + H+ + D-Ribulose 1,5-bisphosphate  (cytosol)
   Genes: WP_003060008.1

18. L-ribulose-5-phosphate 3-epimerase, EC 5.1.3.22, 5.-.-.-
   L-Ribulose 5-phosphate <=> L-Xylulose 5-phosphate  (cytosol)
   Genes: 1005706.3.68_38.peg

19. L-ribulose-phosphate 4-epimerase, EC 5.1.3.4
   L-Ribulose 5-phosphate <=> D-xylulose 5-phosphate(2-)  (cytosol)
   Genes: WP_003061002.1 or HMPREF9963_RS00670

20. UDP-glucose 4,6-hydro-lyase (UDP-4-dehydro-6-deoxy-D-glucose-forming)
   UDPglucose <=> H2O + UDP-4-dehydro-6-deoxy-D-glucose  (cytosol)
   Genes: WP_003061590.1 or HMPREF9963_RS08170

21. xylose isomerase, EC 5.3.1.5
   aldehydo-D-xylose <=> D-xylulose  (cytosol)
   Genes: HMPREF9963_RS00575 or WP_003058262.1

Genes: WP_003062213.1, HMPREF9963_RS09585, HMPREF9963_RS06230, HMPREF9963_RS10130, HMPREF9963_RS09140, HMPREF9963_RS08195, HMPREF9963_RS04585, HMPREF9963_RS04575, I6H74_RS05725, WP_003061113.1, WP_003060650.1, WP_003062605.1, HMPREF9963_RS08175, WP_003062311.1, HMPREF9963_RS08165, HMPREF9963_RS08170, WP_003061590.1, WP_003060008.1, 1005706.3.68_38.peg, WP_003061002.1, HMPREF9963_RS00670, HMPREF9963_RS00575, WP_003058262.1

Subsystem: Pentose and glucuronate interconversions